ZNF771
Organism: Homo sapiens
Evidence: text mining, prediction, high-throughput screens or automatic expansion of pathway diagrams; not curated as such by hand
Identifier: Q7L3S4
Protein name: Zinc finger protein 771

Text-mined or predicted regulation:
Transcription factors without a cited paper, each regulates transcription of ZNF771: CEBPA, CTCF, EGR1, ETS1, FOS, FOXP1, HNF4A, MITF, PRDM14, TFAP2C [PAZAR, DoRothEA confidence D]